Organism: Solanum tuberosum
Source: PotatoCyc table of 20230103 (computationally predicted pathway/genome database)

Steps:
1. (2E,6E)-farnesyl diphosphate + 3-methylbut-3-en-1-yl diphosphate => geranylgeranyl diphosphate + diphosphate (EC 2.5.1.29)
   enzyme: geranylgeranyl diphosphate synthase, encoded by Soltu.DM.02G025550, Soltu.DM.02G025560, Soltu.DM.02G025570, Soltu.DM.04G034910, Soltu.DM.07G023140, Soltu.DM.09G004370, Soltu.DM.11G002350

Genes (7): Soltu.DM.02G025550, Soltu.DM.02G025560, Soltu.DM.02G025570, Soltu.DM.04G034910, Soltu.DM.07G023140, Soltu.DM.09G004370, Soltu.DM.11G002350

Pathway name: geranylgeranyl diphosphate biosynthesis

Identifier: PWY-5120
Synonyms: GGPP biosynthesis
Pathway class: Geranylgeranyl Diphosphate Biosynthesis
Part of: superpathway of phylloquinol biosynthesis; superpathway of geranylgeranyldiphosphate biosynthesis I (via mevalonate); superpathway of geranylgeranyl diphosphate biosynthesis II (via MEP)
Linked pathways: (2E,6E)-farnesyl diphosphate -> trans, trans-farnesyl diphosphate biosynthesis
Evidence in the reference record: computational

Summary (from the reference record of this pathway):
General Information: Geranylgeranyl pyrophosphate (GGPP) is a crucial compound involved in the biosynthesis of a variety of terpenoids including chlorophylls, carotenoids, tocopherols, plastoquinones, and the plant hormones gibberellin and abscisic acid [PMID 12427975]. Moreover, GGPP is also used in posttranslational modifications of proteins (geranylgeranylation) which is important for membrane adhesion as well as the function of some proteins [PMID 11500541, 16183844]. In plants, GGPP is synthesized in two compartments at least: the cytosol and plastids. In both these compartments the formation of GGPP from isopentenyl pyrophosphate (IPP) and dimethylallyl pyrophosphate (DMAPP) is achieved through the same sequence of reactions, but the origin of the IPP and DMAPP differs. In the plastid, these compounds come from the methylerythritol phosphate pathway I whereas in the cytosol, they come from the mevalonate pathway I. The metabolic fate of GGPP also differs in the two compartments. Cytosolic GGPP is primarily used for protein geranylgeranylation whereas plastidic GGPP is used as an input into many important metabolic pathways [PMID 12427975].
